MapMan bin: Protein modification > methylation
Species: Ceratophyllum demersum
Database: MapMan bin assignment (PLAZA 5.0)
Identifier: 18.10
Parent bin: Protein modification
Child terms with annotated genes: Protein modification > methylation > glutamate O-carboxy-methyltransferase (1); Protein modification > methylation > type-I arginine N-methyltransferase (PRMT10) (1); Protein modification > methylation > type-II arginine N-methyltransferase (PRMT7) (1); Protein modification > methylation > protein-S-isoprenylcysteine O-carboxy-methyltransferase (2)

Protein modification > methylation > glutamate O-carboxy-methyltransferase (1):
- CDE12G0122

Protein modification > methylation > type-I arginine N-methyltransferase (PRMT10) (1):
CDE06G2279

Protein modification > methylation > type-II arginine N-methyltransferase (PRMT7) (1):
- CDE04G3241

Protein modification > methylation > protein-S-isoprenylcysteine O-carboxy-methyltransferase (2):
- CDE04G3142
- CDE02G0493
